DTTP biosynthesis in Methylacidimicrobium tartarophylax

Class: Pyrimidine metabolism. Proteins placed by automatic annotation (unreviewed entries).

Member: thymidylate synthase (EC 2.1.1.45). Genes: thyA (MAMT_01402, A0A5E6MC06)
  dUMP + (6R)-5,10-methylene-5,6,7,8-tetrahydrofolate = 7,8-dihydrofolate + dTMP [RHEA:12104]
